# Cell cycle organisation > DNA replication > preinitiation > DNA topoisomerase (TOP2)

Organism: Solanum lycopersicum
Source: MapMan bin assignment (PLAZA 5.0)

Genes assigned to this bin (1):
- LOC101250733 (DNA topoisomerase 2)

Identifier: 13.2.1.6
Parent bin: Cell cycle organisation > DNA replication > preinitiation
